A KEGG organism pathway
Organism: Vibrio neptunius (Prokaryotes > Bacteria > other Gammaproteobacteria > Vibrio)
The steps and any description are KEGG's general ones. This genome's genes are matched to them by orthology.
Only part of this genome's gene assignments is listed here.

## Reaction sequence 1 (genes listed for only part of it)
1) UDP-N-acetyl-alpha-D-glucosamine => UDP-3-O-(3-hydroxytetradecanoyl)-N-acetylglucosamine. (3R)-3-Hydroxytetradecanoyl-[acyl-carrier protein] + UDP-N-acetyl-alpha-D-glucosamine <=> Acyl-carrier protein + UDP-3-O-(3-hydroxytetradecanoyl)-N-acetylglucosamine (R04567, EC 2.3.1.129). Catalysed by UDP-N-acetylglucosamine acyltransferase: lpxA (KW548_05445).
2) UDP-3-O-(3-hydroxytetradecanoyl)-N-acetylglucosamine => UDP-3-O-(3-hydroxytetradecanoyl)-D-glucosamine. UDP-3-O-(3-hydroxytetradecanoyl)-N-acetylglucosamine + H2O <=> UDP-3-O-(3-hydroxytetradecanoyl)-D-glucosamine + Acetate (R04587, EC 3.5.1.108). Catalysed by UDP-3-O-[3-hydroxymyristoyl] N-acetylglucosamine deacetylase: lpxC (KW548_05015).
3) UDP-3-O-(3-hydroxytetradecanoyl)-D-glucosamine => UDP-2,3-bis(3-hydroxytetradecanoyl)glucosamine. UDP-3-O-(3-hydroxytetradecanoyl)-D-glucosamine + (3R)-3-Hydroxytetradecanoyl-[acyl-carrier protein] <=> UDP-2,3-bis(3-hydroxytetradecanoyl)glucosamine + Acyl-carrier protein (R04550, EC 2.3.1.191). Catalysed by UDP-3-O-[3-hydroxymyristoyl] glucosamine N-acyltransferase: lpxD (KW548_05435).
4) UDP-2,3-bis(3-hydroxytetradecanoyl)glucosamine => Lipid X. Reaction R04549.
5) UDP-2,3-bis(3-hydroxytetradecanoyl)glucosamine + Lipid X => Lipid A disaccharide. UDP-2,3-bis(3-hydroxytetradecanoyl)glucosamine + Lipid X <=> UDP + Lipid A disaccharide (R04606, EC 2.4.1.182). Catalysed by lipid-A-disaccharide synthase: lpxB (KW548_05450).
6) Lipid A disaccharide => 2,3,2'3'-Tetrakis(3-hydroxytetradecanoyl)-D-glucosaminyl-1,6-beta-D-glucosamine 1,4'-bisphosphate. ATP + Lipid A disaccharide <=> ADP + 2,3,2'3'-Tetrakis(3-hydroxytetradecanoyl)-D-glucosaminyl-1,6-beta-D-glucosamine 1,4'-bisphosphate (R04657, EC 2.7.1.130). Catalysed by tetraacyldisaccharide 4'-kinase: lpxK (KW548_12810).
7) 2,3,2'3'-Tetrakis(3-hydroxytetradecanoyl)-D-glucosaminyl-1,6-beta-D-glucosamine 1,4'-bisphosphate => 3-Deoxy-D-manno-octulosonyl-lipid IV(A). 2,3,2'3'-Tetrakis(3-hydroxytetradecanoyl)-D-glucosaminyl-1,6-beta-D-glucosamine 1,4'-bisphosphate + CMP-3-deoxy-D-manno-octulosonate <=> 3-Deoxy-D-manno-octulosonyl-lipid IV(A) + CMP (R04658, EC 2.4.99.12). Catalysed by 3-deoxy-D-manno-octulosonic-acid transferase: waaA (KW548_01240).
8) 3-Deoxy-D-manno-octulosonyl-lipid IV(A) => KDO2-lipid IVA. 3-Deoxy-D-manno-octulosonyl-lipid IV(A) + CMP-3-deoxy-D-manno-octulosonate <=> KDO2-lipid IVA + CMP (R05074, EC 2.4.99.13). Catalysed by 3-deoxy-D-manno-octulosonic-acid transferase: waaA.
9) KDO2-lipid IVA => Lauroyl-KDO2-lipid IV(A). Dodecanoyl-[acyl-carrier protein] + KDO2-lipid IVA <=> Lauroyl-KDO2-lipid IV(A) + Acyl-carrier protein (R05146, EC 2.3.1.241). Catalysed by Kdo2-lipid IVA lauroyltransferase/acyltransferase: lpxL (KW548_01330).
10) Lauroyl-KDO2-lipid IV(A) => KDO2-lipid A. Reaction R05075.

## Further reactions
  3-Deoxy-D-manno-octulosonyl-lipid IV(A) => 4-O-Phospho-alpha-Kdo-(2->6)-lipid IVA. 3-Deoxy-D-manno-octulosonyl-lipid IV(A) + ATP <=> 4-O-Phospho-alpha-Kdo-(2->6)-lipid IVA + ADP (R09767, EC 2.7.1.166). Catalysed by 3-deoxy-D-manno-octulosonic acid kinase: KW548_01270.
  Octadecanoyl-[acyl-carrier protein] + H. pylori KDO2-lipid IVA <=> Stearoyl-KDO2-lipid IVA + Acyl-carrier protein (R12193, EC 2.3.1.-). Catalysed by Kdo2-lipid IVA lauroyltransferase/acyltransferase: lpxL.
  3-Deoxy-D-manno-octulosonyl-lipid IV(A) + CMP-3-deoxy-D-manno-octulosonate <=> Di[3-deoxy-D-manno-octulosonyl]-lipid IV(A) + CMP (R06285, EC 2.4.99.13). Catalysed by 3-deoxy-D-manno-octulosonic-acid transferase: waaA.

## Other genes on the map
  waaF (KW548_01225): lipopolysaccharide heptosyltransferase II [K02843; EC 2.4.99.24]

Name of this pathway: Lipopolysaccharide biosynthesis - Vibrio neptunius
KEGG pathway vnp00540
Class: Metabolism > Glycan biosynthesis and metabolism
